AGORA2 Clostridium cadaveris AGR2141: Valine, leucine, and isoleucine metabolism
Organism: Clostridium cadaveris AGR2141
12 reactions and 8 genes.

- 2 isobutyryl-CoA(4-) + O2 → 2 2-Methylprop-2-enoyl-CoA + 2 Water in the cytosol. acyl-CoA dehydrogenase (Isobutiryl-CoA) (EC 1.3.8.1), encoded by g.208696.CDS.3194 or g.208696.CDS.325 or g.208696.CDS.1513 or g.208696.CDS.558.
- 2 Water + 3 L-leucine → Carbon dioxide + 2 Isocaproate + Isovalerate, 3-Methylbutanoate + 3 Ammonium in the cytosol. Leucine oxidation by gut bacteria, no gene assigned.
- Water + L-leucine + Nicotinamide adenine dinucleotide ⇌ 4-methyl-2-oxopentanoate + proton + Nicotinamide adenine dinucleotide - reduced + Ammonium in the cytosol. L-leucine:NAD+ oxidoreductase(deaminating) (EC 1.4.1.9), encoded by g.208696.CDS.1484.
- 4-methyl-2-oxopentanoate + Coenzyme A + Nicotinamide adenine dinucleotide ⇌ Carbon dioxide + Isovaleryl-CoA + Nicotinamide adenine dinucleotide - reduced in the cytosol. 2-oxoisovalerate dehydrogenase (acylating; 4-methyl-2-oxopentaoate) (EC 1.2.1.25), no gene assigned.
- Water + L-isoleucine + Nicotinamide adenine dinucleotide ⇌ 3-methyl-2-oxopentanoate + proton + Nicotinamide adenine dinucleotide - reduced + Ammonium in the cytosol. ile-L[c]:nad[c]+ oxidoreductase(deaminating) (EC 1.4.1.9), encoded by g.208696.CDS.1484.
- 3-methyl-2-oxopentanoate + Coenzyme A + Nicotinamide adenine dinucleotide → 2-methylbutanoyl-CoA(4-) + Carbon dioxide + Nicotinamide adenine dinucleotide - reduced in the cytosol. 2-oxoisovalerate dehydrogenase (acylating; 3-methyl-2-oxopentanoate) (EC 1.2.1.25), no gene assigned.
- 2 2-methylbutanoyl-CoA(4-) + O2 → 2 2-methylcrotonoyl-CoA(4-) + 2 Water in the cytosol. (S)-2-methylbutanoyl-CoA:oxygen 2,3-oxidoreductase (EC 1.3.8.1), encoded by g.208696.CDS.558 or g.208696.CDS.1513 or g.208696.CDS.3194 or g.208696.CDS.325.
- Water + Nicotinamide adenine dinucleotide + L-valine ⇌ 3-methyl-2-oxobutanoate + proton + Nicotinamide adenine dinucleotide - reduced + Ammonium in the cytosol. Valine dehydrogenase (NAD+) (EC 1.4.1.23), encoded by g.208696.CDS.1484.
- 2-methylacetoacetyl-CoA(4-) + Coenzyme A → Acetyl-CoA + Propanoyl-CoA in the cytosol. 2-Methylacetyl-CoA thiolase (EC 2.3.1.16), encoded by g.208696.CDS.1709.
- proton + (S)-methylmalonyl-CoA(5-) → Carbon dioxide + Propanoyl-CoA in the cytosol. Methylmalonyl Coenzyme A Decarboxylase (EC 4.1.1.9), no gene assigned.
- Coenzyme A + Nicotinamide adenine dinucleotide + Propanal → proton + Nicotinamide adenine dinucleotide - reduced + Propanoyl-CoA in the cytosol. methylmalonate-semialdehyde dehydrogenase (propanol) (EC 1.2.1.27), encoded by g.208696.CDS.906 or g.208696.CDS.80.
- 4 Water + 5 L-valine → Carbon dioxide + proton + 6 Isobutyrate, 2-Methylpropanoate + 5 Ammonium in the cytosol. Valine oxidation by gut bacteria, no gene assigned.